Hydrogen sulfide biosynthesis in Natronosporangium hydrolyticum

Class: Sulfur metabolism. Proteins placed by automatic annotation (unreviewed entries).

Sub-pathway: sulfite from sulfate
Step 2 of 3: adenylyl-sulfate kinase (EC 2.7.1.25). Genes: cysC (JQS43_02690, A0A895YIC6)
  adenosine 5'-phosphosulfate + ATP = 3'-phosphoadenylyl sulfate + ADP + H(+) [RHEA:24152]
